# Nucleotide excision repair - Pseudoxanthomonas japonensis
KEGG pathway pjp03420
Organism: Pseudoxanthomonas japonensis (Prokaryotes > Bacteria > other Gammaproteobacteria > Pseudoxanthomonas)
Projected from a reference pathway through KEGG orthologs, so not all of it need apply to this organism.
Only part of this genome's gene assignments is listed here.
Class: Genetic Information Processing > Replication and repair

[Genes]
ligA (LAG73_06120): NAD-dependent DNA ligase LigA [K01972; EC 6.5.1.2]
polA (LAG73_16710): DNA polymerase I [K02335; EC 2.7.7.7]
uvrD (LAG73_16725): DNA helicase II [K03657; EC 5.6.2.4]
uvrA (LAG73_04290): excinuclease ABC subunit A [K03701]
uvrB (LAG73_03475): excinuclease ABC subunit B [K03702]
uvrC (LAG73_05685): excinuclease ABC subunit C [K03703]
mfd (LAG73_10760): transcription-repair coupling factor [K03723; EC 5.6.2.4]
